Glycine biosynthesis in Anaerobiospirillum thomasii

Class: Amino-acid biosynthesis. Proteins placed by automatic annotation (unreviewed entries).

Sub-pathway: glycine from L-serine
Step 1 of 1: glycine hydroxymethyltransferase (EC 2.1.2.1). Genes: glyA_1 (NCTC13093_01046, A0A2X0WGY5)
  (6R)-5,10-methylene-5,6,7,8-tetrahydrofolate + glycine + H2O = (6S)-5,6,7,8-tetrahydrofolate + L-serine [RHEA:15481]
